Multi-process regulation > phosphatidylinositol and inositol phosphate system
Aegilops tauschii, MapMan bin assignment (PLAZA 5.0)

Identifier: 27.5
Parent bin: Multi-process regulation
Child terms with annotated genes: Multi-process regulation > phosphatidylinositol and inositol phosphate system > biosynthesis (40); Multi-process regulation > phosphatidylinositol and inositol phosphate system > degradation (32)

Multi-process regulation > phosphatidylinositol and inositol phosphate system > biosynthesis (40):
- AET1Gv20505300
- AET2Gv20260200
- AET2Gv20399100
- AET2Gv21035500
- AET2Gv21055500
- AET2Gv21094300
- AET2Gv21183400
- AET2Gv21299600
- AET3Gv20420800
- AET3Gv20731000
- AET3Gv20858900
- AET3Gv20994500
- AET4Gv20052800
- AET4Gv20073800
- AET4Gv20078600
- AET4Gv20092200
- AET4Gv20118700
- AET4Gv20220600
- AET4Gv20273200
- AET4Gv20376100
- AET4Gv20378300
- AET4Gv20550900
- AET4Gv20592900
- AET4Gv20601000
- AET4Gv20656900
- AET5Gv20006100
- AET5Gv20160500
- AET5Gv20356400
- AET5Gv20501800
- AET5Gv20593200
- AET6Gv20981600
- AET7Gv20408600
- AET7Gv20519500
- AET7Gv20534600
- AET7Gv20728300
- AET7Gv20808200
- AET7Gv20848000
- AET7Gv21033900
- AET7Gv21362600
- AET7Gv21363700

Multi-process regulation > phosphatidylinositol and inositol phosphate system > degradation (32):
AET1Gv20045400, AET1Gv20090700, AET1Gv20175500, AET1Gv20725700, AET1Gv20864400, AET1Gv20955500, AET3Gv20253900, AET3Gv20602900, AET3Gv20765100, AET4Gv20027300, AET4Gv20144800, AET4Gv20265900, AET4Gv20403800, AET4Gv20505700, AET4Gv20506300, AET4Gv20560900, AET4Gv20581800, AET4Gv20675400, AET4Gv20721200, AET5Gv20026700, AET5Gv20303300, AET5Gv20322600, AET5Gv20495700, AET5Gv20649400, AET5Gv21001200,
AET6Gv20750500, AET6Gv20847700, AET7Gv20077100, AET7Gv20411400, AET7Gv20627600, AET7Gv20673200, AET7Gv20802700
